Organism: Acinetobacter pittii PHEA-2. Proteins placed by automatic annotation (unreviewed entries).

Other members. Genes: lspA (BDGL_002937, F0KIM3)

Pathway: lipoprotein biosynthesis (signal peptide cleavage) (protein modification) in Acinetobacter pittii PHEA-2.
